DTTP biosynthesis in Solibaculum mannosilyticum

Class: Pyrimidine metabolism. Proteins placed by automatic annotation (unreviewed entries).

Member: thymidylate synthase (FAD) (EC 2.1.1.148). Genes: thyX (C12CBH8_21300, A0A7I8D3U9)
  dUMP + (6R)-5,10-methylene-5,6,7,8-tetrahydrofolate + NADPH + H(+) = dTMP + (6S)-5,6,7,8-tetrahydrofolate + NADP(+) [RHEA:29043]
